Path2Models BMID000000141781: Reactions with no subsystem (part 7 of 7)
Organism: Burkholderia sp. (strain CCGE1002)
918 reactions and 931 genes.

786. MNXR61799_i, EC 3.4.23.36
   a prolipoprotein + H2O <=> a cleaved lipoprotein signal peptide + lipoprotein  (intracellular)
   Genes: MetaCyc_GJ7J_2452_MONOMER

787. MNXR61487_i, EC 2.1.1.63
   a DNA containing 6-O-methylguanine + peptidyl-cysteine <=> DNA (without 6-O-methylguanine) + a protein-S-methyl-L-cysteine  (intracellular)
   Genes: MetaCyc_GJ7J_4745_MONOMER or MetaCyc_GJ7J_3232_MONOMER

788. citrate hydroxymutase, EC 4.2.1.3
   isocitrate(3-) <=> citrate  (intracellular)
   Genes: BC1002_3339 or BC1002_5190 or BC1002_6090
   KEGG R01324

789. MNXR62766_i, EC 6.3.2.38
   2 H(+) + N(2)-citryl-N(6)-acetyl-N(6)-hydroxylysine + 2 ADP + 2 phosphate <=> citrate + H2O + N(6)-acetyl-N(6)-hydroxy-L-lysine zwitterion + 2 ATP  (intracellular)

790. MNXR62767_i, EC 6.3.2.39
   H2O + N(6)-acetyl-N(6)-hydroxy-L-lysine zwitterion + 2 ATP + N(2)-citryl-N(6)-acetyl-N(6)-hydroxylysine <=> 2 H(+) + aerobactin + 2 ADP + 2 phosphate  (intracellular)
   Genes: MetaCyc_GJ7J_6910_MONOMER

791. 3-isopropylmalate dehydratase, EC 4.2.1.33
   (2S)-2-isopropylmalate(2-) <=> (2R,3S)-3-isopropylmalate(2-)  (intracellular)
   Genes: BC1002_4332 or BC1002_5203 or BC1002_5205 or MetaCyc_GJ7J_5284_MONOMER or MetaCyc_GJ7J_5286_MONOMER
   KEGG R10170

792. D-5-monosubstituted-hydantoin racemase, EC 5.1.99.5
   a D-5-monosubstituted hydantoin <=> an L-5-monosubstituted hydantoin  (intracellular)
   Genes: MetaCyc_GJ7J_6117_MONOMER or MetaCyc_GJ7J_4200_MONOMER or MetaCyc_GJ7J_1763_MONOMER
   KEGG R09704

793. MNXR63743_i
   L-5-benzyl-hydantoin <=> D-5-benzyl-hydantoin  (intracellular)
   Genes: MetaCyc_GJ7J_6117_MONOMER or MetaCyc_GJ7J_4200_MONOMER or MetaCyc_GJ7J_1763_MONOMER

794. MNXR20666_i, EC 3.1.3.48
   H2O + a protein-L-tyrosine phosphate <=> a [protein]-L-tyrosine + phosphate  (intracellular)
   Genes: MetaCyc_GJ7J_1526_MONOMER or MetaCyc_GJ7J_1924_MONOMER or MetaCyc_GJ7J_2904_MONOMER

795. MNXR19561_i, EC 2.7.10.1, 2.7.10.2
   H(+) + ADP + a protein-L-tyrosine phosphate <=> ATP + a [protein]-L-tyrosine  (intracellular)
   Genes: MetaCyc_GJ7J_3384_MONOMER or MetaCyc_GJ7J_595_MONOMER or MetaCyc_GJ7J_1528_MONOMER

796. aryl-sulfate sulfohydrolase, EC 3.1.6.1
   H(+) + phenol + sulfate <=> aryl sulfate + H2O  (intracellular)
   Genes: MetaCyc_GJ7J_4534_MONOMER
   KEGG R01243

797. MNXR20475_i, EC 2.7.1.95
   H(+) + a kanamycin-3-phosphate + ADP <=> kanamycins + ATP  (intracellular)
   Genes: MetaCyc_GJ7J_6826_MONOMER or MetaCyc_GJ7J_82_MONOMER or MetaCyc_GJ7J_396_MONOMER or MetaCyc_GJ7J_991_MONOMER or MetaCyc_GJ7J_1601_MONOMER

798. MNXR20567_i, EC 2.7.1.59
   H(+) + N-acetyl-D-glucosamine 6-phosphate + ADP <=> N-acetyl-beta-D-glucosamine + ATP  (intracellular)

799. MNXR21218_i, EC 1.11.2.-
   H2O + phenoxy radical VI <=> 2 H(+) + phenoxy radical VII + hydrogen peroxide  (intracellular)
   Genes: MetaCyc_GJ7J_4393_MONOMER

800. MNXR21219_i, EC 1.11.2.-
   H2O + phenoxy radical VI <=> phenoxy radical VIII + hydrogen peroxide  (intracellular)
   Genes: MetaCyc_GJ7J_4393_MONOMER

801. MNXR24256_i, EC 5.1.3.-, 5.1.3.n3
   beta-L-rhamnopyranose <=> alpha-L-rhamnopyranose  (intracellular)
   Genes: MetaCyc_GJ7J_4315_MONOMER

802. cis-stilbene-oxide hydrolase, EC 3.3.2.9
   H2O + cis-stilbene oxide <=> (R,R)-hydrobenzoin  (intracellular)
   Genes: MetaCyc_GJ7J_4165_MONOMER
   KEGG R07627

803. MNXR22021_i, EC 3.1.1.1
   H2O + salicyl-6-hydroxy-2-cyclohexene-on-oyl <=> H(+) + salicyl alcohol + 6-hydroxy-2-cyclohexen-one-carboxylate  (intracellular)
   Genes: MetaCyc_GJ7J_4181_MONOMER

804. MNXR22022_i, EC 3.1.1.1
   H2O + benzyl-6-hydroxy-2-cyclohexene-on-oyl <=> H(+) + benzyl alcohol + 6-hydroxy-2-cyclohexen-one-carboxylate  (intracellular)
   Genes: MetaCyc_GJ7J_4181_MONOMER

805. benzoyl-CoA:benzyl alcohol O-benzoyltransferase, EC 2.3.1.196
   CoA + benzyl benzoate <=> benzoyl-CoA + benzyl alcohol  (intracellular)
   KEGG R09528

806. MNXR9766_i, EC 3.1.2.23
   H2O + benzoyl-CoA <=> H(+) + CoA + benzoate  (intracellular)

807. MNXR21353_i
   H2O + benzyl benzoate <=> H(+) + benzoate + benzyl alcohol  (intracellular)

808. MNXR24206_i, EC 2.7.7.-
   an insertion sequence element IS30 <=> an insertion sequence IS30 with integrated transposon  (intracellular)
   Genes: MetaCyc_GJ7J_5365_MONOMER or MetaCyc_GJ7J_1197_MONOMER or MetaCyc_GJ7J_1217_MONOMER

809. MNXR56429_i, EC 3.1.3.3
   H(+) + serine zwitterion + phosphate <=> H(+) + O-phosphonatooxyserine(2-) + H2O  (intracellular)
   Genes: MetaCyc_GJ7J_1443_MONOMER

810. RXN-14026
   CMP + H2O <=> cytidine + phosphate  (intracellular)
   Genes: MetaCyc_GJ7J_4021_MONOMER or MetaCyc_GJ7J_369_MONOMER or MetaCyc_GJ7J_1424_MONOMER

811. MNXR19906_i, EC 3.4.21.88
   cleaved repressor LexA <=> repressor LexA  (intracellular)
   Genes: MetaCyc_GJ7J_1363_MONOMER

812. MNXR62102_i, EC 2.5.1.17
   ATP + cob(I)yrinate a,c-diamide <=> adenosylcob(III)yrinate a,c-diamide + triphosphate(4-)  (intracellular)
   Genes: MetaCyc_GJ7J_496_MONOMER or MetaCyc_GJ7J_3871_MONOMER

813. MNXR24324_i, EC 3.1.13.1
   AMP + RNase II substrate with no poly-A tail <=> RNase II poly-A substrate mRNA  (intracellular)
   Genes: MetaCyc_GJ7J_2729_MONOMER or MetaCyc_GJ7J_1298_MONOMER

814. MNXR63859_i, EC 3.1.11.5
   double-stranded DNA <=> a 5'-phosphooligonucleotide  (intracellular)
   Genes: MetaCyc_GJ7J_1185_MONOMER or MetaCyc_GJ7J_1186_MONOMER or MetaCyc_GJ7J_1187_MONOMER

815. MNXR61645_i, EC 3.1.21.1
   double-stranded DNA <=> a 5' phosphodinucleotide + a 5'-phosphooligonucleotide  (intracellular)
   Genes: MetaCyc_GJ7J_4410_MONOMER or MetaCyc_GJ7J_5140_MONOMER

816. RXN-14006
   S-methyl-5-thio-D-ribulose 1-phosphate(2-) <=> 1-methylthio-xylulose 5-phosphate: C6H11O7PS  (intracellular)

817. MNXR24216_i, EC 3.2.2.20
   3-methyladenine + a DNA containing a purinic site <=> a DNA with alkylated adenine + H2O  (intracellular)
   Genes: MetaCyc_GJ7J_3131_MONOMER

818. MNXR9339_i, EC 3.1.3.73
   H2O + adenosylcobalamin 5'-phosphate <=> adenosylcobalamin + phosphate  (intracellular)
   Genes: MetaCyc_GJ7J_725_MONOMER

819. MNXR11325_i, EC 2.7.8.26
   H(+) + GMP(3-) + adenosylcobalamin 5'-phosphate <=> adenosylcobinamide-GDP + alpha-ribazole 5'-phosphate(2-)  (intracellular)
   Genes: MetaCyc_GJ7J_724_MONOMER

820. MNXR56026_i, EC 6.3.2.-
   H(+) + UDP-N-acetylmuramoyl-L-alanyl-D-gamma-glutamyl-meso-2,6-diaminoheptanedioate(4-) + ADP + phosphate <=> ATP + UDP-N-acetyl-alpha-D-muramate + L-Ala-D-Glu-meso-A2pm  (intracellular)
   Genes: MetaCyc_GJ7J_2731_MONOMER

821. MNXR63326_i
   H2O + 1D-myo-inositol (2) monophosphate <=> myo-inositol + phosphate  (intracellular)

822. MNXR62244_i, EC 3.1.3.25
   myo-inositol + phosphate <=> 1D-myo-inositol (5)-monophosphate + H2O  (intracellular)
   Genes: MetaCyc_GJ7J_3280_MONOMER or MetaCyc_GJ7J_2328_MONOMER

823. MNXR58022_i, EC 3.1.3.25
   H2O + 1D-myo-inositol 6-phosphate(2-) <=> myo-inositol + phosphate  (intracellular)
   Genes: MetaCyc_GJ7J_3280_MONOMER or MetaCyc_GJ7J_2328_MONOMER

824. MNXR37344_i, EC 3.1.3.25
   H2O + myo-inositol monophosphate <=> myo-inositol + phosphate  (intracellular)
   Genes: MetaCyc_GJ7J_3280_MONOMER or MetaCyc_GJ7J_2328_MONOMER

825. MNXR20312_i
   a protein with oxidized disulfide bonds <=> a protein with reduced sulfide groups  (intracellular)
   Genes: MetaCyc_GJ7J_3458_MONOMER or MetaCyc_GJ7J_4415_MONOMER or MetaCyc_GJ7J_210_MONOMER or MetaCyc_GJ7J_580_MONOMER

826. MNXR21182_i
   4 H2O + 2 a peptidoglycan dimer (mycobacteria) <=> H(+) + a peptidoglycan with D,D cross-links (mycobacteria) + 4 D-alanine zwitterion + ω, mono-trans,octa-cis-decaprenyl diphosphate  (intracellular)

827. MNXR21372_i, EC 2.4.1.-
   H(+) + ω, mono-trans,octa-cis-decaprenyl diphosphate + a peptidoglycan dimer (mycobacteria) <=> 2 N-acetylglucosamine--N-acetylmuramyl-(pentapeptide) pyrophosphoryl-decaprenol  (intracellular)

828. MNXR21181_i
   4 H2O + 2 a peptidoglycan dimer (mycobacteria) <=> H(+) + a peptidoglycan with L,D cross-links (mycobacteria) + 4 D-alanine zwitterion + ω, mono-trans,octa-cis-decaprenyl diphosphate  (intracellular)

829. MNXR19855_i, EC 3.4.17.13
   D-alanine zwitterion + N-Acetyl-D-glucosaminyl-N-acetylmuramoyl-L-Ala-D-glutamyl-6-carboxy-L-lysine <=> N-Acetyl-D-glucosaminyl-N-acetylmuramoyl-L-Ala-D-glutamyl-6-carboxy-L-lysyl-D-alanine + H2O  (intracellular)
   Genes: MetaCyc_GJ7J_1766_MONOMER

830. MNXR26737_i, EC 3.4.17.13
   H2O + L-alanyl-gamma-D-glutamyl-meso-diaminopimelate-D-alanine <=> L-alanyl-gamma-D-glutamyl-meso-diaminopimelate + D-alanine zwitterion  (intracellular)
   Genes: MetaCyc_GJ7J_1766_MONOMER

831. MNXR62358_i, EC 3.4.16.4
   H(+) + a peptidoglycan with D,D cross-link (E. faecium) + 4 D-alanine zwitterion + Undecaprenyl diphosphate <=> 2 a peptidoglycan dimer (E. faeciums) + 3 H2O  (intracellular)
   Genes: MetaCyc_GJ7J_238_MONOMER or MetaCyc_GJ7J_2579_MONOMER

832. MNXR62357_i, EC 2.4.1.129
   H(+) + a peptidoglycan dimer (E. faeciums) + Undecaprenyl diphosphate <=> 2 N-acetylmuramoyl-L-alanyl-D-isoglutaminyl-N-(β-D-asparaginyl)-L-lysyl-D-alanyl-D-alanine-diphosphoundecaprenyl-N-acetylglucosamine  (intracellular)
   Genes: MetaCyc_GJ7J_3461_MONOMER or MetaCyc_GJ7J_41_MONOMER or MetaCyc_GJ7J_2789_MONOMER

833. MNXR62348_i, EC 3.4.16.4
   a peptidoglycan dimer (meso-diaminopimelate containing) + 2 H2O <=> a peptidoglycan with D,D cross-links (meso-diaminopimelate containing) + 2 D-alanine zwitterion + Undecaprenyl diphosphate  (intracellular)
   Genes: MetaCyc_GJ7J_238_MONOMER or MetaCyc_GJ7J_2579_MONOMER

834. MNXR62278_i, EC 3.4.16.4
   H(+) + a peptidoglycan with D,D cross-link (S. aureus) + 4 D-alanine zwitterion + Undecaprenyl diphosphate <=> 2 a peptidoglycan dimer (S. aureus) + 3 H2O  (intracellular)
   Genes: MetaCyc_GJ7J_238_MONOMER or MetaCyc_GJ7J_2579_MONOMER

835. MNXR62347_i, EC 2.4.1.129
   H(+) + a peptidoglycan dimer (S. aureus) + Undecaprenyl diphosphate <=> 2 undecaprenyldiphospho-N-acetyl-(N-acetylglucosaminyl)muramoyl-L-alanyl-D-isoglutaminyl-(glycyl)5-L-lysyl-D-alanyl-D-alanine  (intracellular)
   Genes: MetaCyc_GJ7J_3461_MONOMER or MetaCyc_GJ7J_41_MONOMER or MetaCyc_GJ7J_2789_MONOMER

836. MNXR19851_i, EC 3.4.16.4
   D-alanine zwitterion + a N-acetylglucosamine--N-acetylmuramyl-(tetrapeptide) pyrophosphoryl-undecaprenol <=> a lipid II + H2O  (intracellular)
   Genes: MetaCyc_GJ7J_238_MONOMER or MetaCyc_GJ7J_2579_MONOMER

837. MNXR61525_i, EC 2.4.1.129
   undecaprenyldiphosphonato-N-acetyl-(N-acetylglucosaminyl)muramoyl-L-alanyl-gamma-D-glutamyl-L-lysyl-D-alanyl-D-alanine + peptidoglycan <=> peptidoglycan + Undecaprenyl diphosphate  (intracellular)
   Genes: MetaCyc_GJ7J_3461_MONOMER or MetaCyc_GJ7J_41_MONOMER or MetaCyc_GJ7J_2789_MONOMER

838. MNXR61699_i, EC 3.2.1.17
   H2O + peptidoglycan <=> N-acetyl-D-glucosamine + a peptidoglycan with cleaved N-acetyl-glucosamine  (intracellular)
   Genes: MetaCyc_GJ7J_4922_MONOMER

839. MNXR63920_i, EC 2.4.1.129
   H(+) + a peptidoglycan dimer (meso-diaminopimelate containing) + Undecaprenyl diphosphate <=> 2 N-acetylmuramoyl-L-alanyl-D-glutamyl-meso-2,6-diaminopimelyl-D-alanyl-D-alanine-diphosphoundecaprenyl-N-acetylglucosamine  (intracellular)
   Genes: MetaCyc_GJ7J_2727_MONOMER or MetaCyc_GJ7J_3461_MONOMER or MetaCyc_GJ7J_41_MONOMER or MetaCyc_GJ7J_2789_MONOMER

840. MNXR62355_i, EC 2.4.1.129
   H(+) + a peptidoglycan dimer (tetrapeptide) + Undecaprenyl diphosphate <=> 2 N-acetylmuramoyl-L-alanyl-D-isoglutaminyl-N-(β-D-asparaginyl)-L-lysyl-D-alanine-diphosphoundecaprenyl-N-acetylglucosamine  (intracellular)
   Genes: MetaCyc_GJ7J_3461_MONOMER or MetaCyc_GJ7J_41_MONOMER or MetaCyc_GJ7J_2789_MONOMER

841. MNXR36219_i, EC 2.7.1.145
   2'-deoxynucleoside 5'-phosphate (0) + ADP <=> ATP + deoxyribonucleoside  (intracellular)
   Genes: MetaCyc_GJ7J_514_MONOMER

842. MNXR20028_i, EC 4.2.99.18
   a 3'-terminal unsaturated sugar + a 5'-phosphopolynucleotide <=> a DNA containing abasic site  (intracellular)
   Genes: MetaCyc_GJ7J_49_MONOMER or MetaCyc_GJ7J_872_MONOMER

843. MNXR24138_i, EC 4.2.99.18
   a DNA containing a apyrimidinic site <=> a damaged DNA pyrimidine  (intracellular)
   Genes: MetaCyc_GJ7J_49_MONOMER or MetaCyc_GJ7J_872_MONOMER

844. MNXR20037_i, EC 5.3.3.14
   a cis-Δ3-decenoyl-[acp] <=> a trans-Δ2-decenoyl-[acp]  (intracellular)

845. MNXR20822_i, EC 2.3.1.-
   a (R)-3-hydroxycerotoyl-[acp] <=> a trans-hexacos-2-enoyl-[acp] + H2O  (intracellular)

846. MNXR61727_i, EC 3.2.1.8
   H2O + a (1→4)-β-D-xylan <=> xylotetraose  (intracellular)
   Genes: MetaCyc_GJ7J_6388_MONOMER

847. MNXR61705_i, EC 3.2.1.37
   H2O + xylotetraose <=> beta-D-xylose  (intracellular)
   Genes: MetaCyc_GJ7J_5438_MONOMER or MetaCyc_GJ7J_5413_MONOMER

848. MNXR19297_i, EC 1.5.99.9
   H(+) + an oxidized factor F420 + 5,10-methylenetetrahydromethanopterin(3-) <=> a reduced cofactor F420 + 5,10-(methanylylidene)tetrahydromethanopterin(2-)  (intracellular)
   Genes: MetaCyc_GJ7J_3295_MONOMER

849. 1-Phosphatidyl-D-myo-inositol inositolphosphohydrolase (cyclic-phosphate-forming), EC 4.6.1.13
   a 1-phosphatidyl-1D-myo-inositol <=> 1D-myo-inositol 1,2-cyclic phosphate(1-) + 1,2-diacyl-sn-glycerol  (intracellular)
   Genes: MetaCyc_GJ7J_6163_MONOMER
   KEGG R03364

850. MNXR58824_i, EC 2.7.1.167
   H(+) + D-glycero-beta-D-manno-heptose 1,7-bisphosphate + ADP <=> D-glycero-D-manno-heptose 7-phosphate + ATP  (intracellular)
   Genes: MetaCyc_GJ7J_2269_MONOMER

851. D-glycero-beta-D-manno-heptose-7-phosphate aldose-ketose-isomerase, EC 5.3.1.28
   sedoheptulose 7-phosphate(2-) <=> D-glycero-D-manno-heptose 7-phosphate  (intracellular)
   Genes: MetaCyc_GJ7J_121_MONOMER
   KEGG R09768

852. MNXR24544_i, EC 2.3.1.-
   a (R)-3-hydroxylignoceroyl-[acp] <=> a trans-tetracos-2-enoyl-[acp] + H2O  (intracellular)

853. MNXR24494_i, EC 2.3.1.-
   a (R)-3-hydroxyarachidoyl-[acp] <=> a trans-eicos-2-enoyl-[acp] + H2O  (intracellular)

854. MNXR63918_i, EC 3.1.2.-
   H2O + 3-trans,5-cis-tetradecadienoyl-CoA <=> H(+) + CoA + 3-trans,5-cis-tetradecadienoate  (intracellular)

855. MNXR63919_i
   3-trans,5-cis-tetradecadienoyl-CoA <=> 2-trans,5-cis-tetradecadienoyl-CoA  (intracellular)

856. MNXR24269_i
   H2O + 2-trans,5-cis-tetradecadienoyl-CoA <=> 3-hydroxy-5-cis-tetradecenoyl-CoA  (intracellular)
   Genes: MetaCyc_GJ7J_5840_MONOMER or MetaCyc_GJ7J_5863_MONOMER or MetaCyc_GJ7J_4140_MONOMER or MetaCyc_GJ7J_4154_MONOMER or MetaCyc_GJ7J_4285_MONOMER or MetaCyc_GJ7J_4286_MONOMER or MetaCyc_GJ7J_4381_MONOMER or MetaCyc_GJ7J_5055_MONOMER or MetaCyc_GJ7J_5619_MONOMER or MetaCyc_GJ7J_224_MONOMER or MetaCyc_GJ7J_388_MONOMER or MetaCyc_GJ7J_559_MONOMER or MetaCyc_GJ7J_993_MONOMER or MetaCyc_GJ7J_1338_MONOMER or MetaCyc_GJ7J_2263_MONOMER or MetaCyc_GJ7J_2803_MONOMER

857. MNXR9823_i, EC 3.3.2.8
   H2O + (4R)-limonene 1alpha,2alpha-epoxide <=> (1S,2S,4R)-limonene-1,2-diol  (intracellular)
   Genes: MetaCyc_GJ7J_6667_MONOMER

858. MNXR23800_i
   H(+) + (1S,4R)-1-hydroxylimonen-2-one + reduced DCPIP <=> (1S,2S,4R)-limonene-1,2-diol + 2,6-dichloroindophenol  (intracellular)

859. MNXR23801_i
   H(+) + (1R,4S)-1-hydroxylimonen-2-one + reduced DCPIP <=> (1R,2R,4S)-limonene-1,2-diol + 2,6-dichloroindophenol  (intracellular)

860. MNXR6608_i, EC 3.3.2.8
   limonene 1,2-epoxide + H2O <=> limonene-1,2-diol  (intracellular)
   Genes: MetaCyc_GJ7J_6667_MONOMER

861. MNXR20571_i, EC 5.1.3.8
   an N-acyl-D-mannosamine <=> an N-acyl-D-glucosamine  (intracellular)
   Genes: MetaCyc_GJ7J_5253_MONOMER or MetaCyc_GJ7J_173_MONOMER

862. MNXR62919_i, EC 3.1.3.27
   H2O + phosphatidylglycerophosphate (1-octadecenoyl(9Z), 2-palmitoyl) <=> phosphate + 1-18:1-2-16:0-phosphatidylglycerol  (intracellular)

863. MNXR20621_i, EC 1.11.1.7
   2 H2O + 2 a phenoxyl radical of a phenolic donor <=> a phenolic donor + hydrogen peroxide  (intracellular)
   Genes: MetaCyc_GJ7J_4393_MONOMER or MetaCyc_GJ7J_5020_MONOMER or MetaCyc_GJ7J_546_MONOMER

864. MNXR23796_i
   CoA + ATP + (3R)-3-isopropenyl-6-oxoheptanoate <=> (3R)-3-isopropenyl-6-oxoheptanoyl-CoA + ADP + phosphate  (intracellular)

865. MNXR9565_i, EC 1.14.11.34
   H(+) + H2O + guanidine + (S)-1-pyrroline-5-carboxylate <=> H(+) + N(omega)-hydroxyarginine  (intracellular)

866. MNXR10991_i, EC 3.5.2.2
   H(+) + N-carbamoylglycine <=> hydantoin + H2O  (intracellular)
   Genes: MetaCyc_GJ7J_6449_MONOMER

867. MNXR23805_i
   CoA + ATP + (3S)-3-isopropenyl-6-oxoheptanoate <=> (3S)-3-isopropenyl-6-oxoheptanoyl-CoA + ADP + phosphate  (intracellular)

868. MNXR19655_i, EC 3.1.22.4
   DNA combined with exogenous DNA to form a recombinational junction <=> resolution of recombinational junction formation of two intact strands  (intracellular)
   Genes: MetaCyc_GJ7J_607_MONOMER or MetaCyc_GJ7J_2662_MONOMER

869. MNXR21736_i, EC 1.11.1.19
   4 H(+) + phthalate(2-) + 2,2'-disulfonyl azobenzene + 3-[(4-amino-6-chloro-1,3,5-triazin-2-yl)amino]benzenesulfonate <=> Reactive Blue 5 + hydrogen peroxide  (intracellular)
   Genes: MetaCyc_GJ7J_5500_MONOMER

870. D-arabinose-5-phosphate aldose-ketose-isomerase, EC 5.3.1.13
   D-arabinose 5-phosphate <=> D-ribulose 5-phosphate(2-)  (intracellular)
   Genes: MetaCyc_GJ7J_331_MONOMER
   KEGG R01530

871. MNXR24139_i, EC 3.2.2.23
   an AP(apurinic or apyrimidinic) site created by glycosylic bond cleavage <=> a damaged DNA (purine or pyrimidine)  (intracellular)
   Genes: MetaCyc_GJ7J_319_MONOMER

872. MNXR61873_i, EC 3.1.1.29
   H2O + N-substituted aminoacyl-tRNA <=> an N-substituted amino acid + polynucleotide  (intracellular)
   Genes: MetaCyc_GJ7J_312_MONOMER

873. L-Leucyl-tRNA:protein leucyltransferase, EC 2.3.2.6
   Leu-tRNA(Leu) + protein polypeptide chain <=> L-leucyl-protein + polynucleotide  (intracellular)
   Genes: MetaCyc_GJ7J_1327_MONOMER
   KEGG R03813

874. MNXR62606_i, EC 3.1.1.29
   H2O + Asn-tRNA(Asn) <=> 2 H(+) + L-asparagine zwitterion + tRNA(Asn)  (intracellular)
   Genes: MetaCyc_GJ7J_312_MONOMER

875. MNXR5372_i, EC 2.7.1.17
   H(+) + D-xylulose 5-phosphate(2-) + ADP <=> ATP + D-xylulose  (intracellular)
   Genes: MetaCyc_GJ7J_5682_MONOMER or MetaCyc_GJ7J_2549_MONOMER or MetaCyc_GJ7J_2542_MONOMER

876. MNXR32942_i, EC 5.3.1.5
   aldehydo-D-xylose <=> D-xylulose  (intracellular)
   Genes: MetaCyc_GJ7J_3421_MONOMER or MetaCyc_GJ7J_4088_MONOMER or MetaCyc_GJ7J_691_MONOMER or MetaCyc_GJ7J_1718_MONOMER or MetaCyc_GJ7J_5383_MONOMER

877. MNXR63873_i, EC 2.7.7.-
   single-stranded DNA <=> a short RNA Segment  (intracellular)
   Genes: MetaCyc_GJ7J_5359_MONOMER

878. MNXR24228_i, EC 3.5.1.28
   GlcNAc-1,6-anhMurNAc-L-Ala-γ-D-Glu-DAP-D-Ala + H2O <=> N-acetyl-β-D-glucosamine(anhydrous)-N-acetylmuramate + L-alanyl-gamma-D-glutamyl-meso-diaminopimelate-D-alanine  (intracellular)
   Genes: MetaCyc_GJ7J_2746_MONOMER or MetaCyc_GJ7J_2524_MONOMER

879. MNXR61951_i, EC 2.4.1.-
   H(+) + dTDP + alpha-D-FucNAc4-(1->4)-beta-D-ManNAcA-(1->4)-D-GlcNAc-undecaprenyl diphosphate <=> beta-D-ManNAcA-(1->4)-alpha-D-GlcNAc-1-diphospho-ditrans,octacis-undecaprenol + dTDP-4-acetamido-4,6-dideoxy-D-galactose  (intracellular)

880. MNXR20632_i, EC 2.7.11.5
   a phosphorylated isocitrate dehydrogenase + ADP <=> an isocitrate dehydrogenase + ATP  (intracellular)
   Genes: MetaCyc_GJ7J_201_MONOMER

881. MNXR22478_i, EC 3.2.1.1
   starch + H2O <=> a large-branched glucan  (intracellular)
   Genes: MetaCyc_GJ7J_6598_MONOMER or MetaCyc_GJ7J_6599_MONOMER or MetaCyc_GJ7J_5311_MONOMER

882. MNXR24217_i, EC 3.2.1.-
   a peptidoglycan polymer <=> a peptidoglycan polymer with GlcNAc end + a peptidoglycan polymer with 1,6-anhydromuropeptide end  (intracellular)
   Genes: MetaCyc_GJ7J_2265_MONOMER

883. MNXR19964_i, EC 3.5.1.98
   N(6)-acetyl-L-lysine zwitterion + a deacetylated histone <=> an acetylated histone  (intracellular)
   Genes: MetaCyc_GJ7J_2264_MONOMER

884. MNXR61838_i, EC 5.99.1.3
   ATP + double-stranded DNA <=> a negatively supercoiled DNA + ADP + phosphate  (intracellular)
   Genes: MetaCyc_GJ7J_3_MONOMER or MetaCyc_GJ7J_843_MONOMER or MetaCyc_GJ7J_844_MONOMER or MetaCyc_GJ7J_2282_MONOMER

885. MNXR20040_i, EC 5.99.1.2
   a negatively supercoiled DNA <=> a relaxed DNA  (intracellular)
   Genes: MetaCyc_GJ7J_23_MONOMER or MetaCyc_GJ7J_4104_MONOMER

886. MNXR20792_i
   (S)-4,5-dihydroxypentane-2,3-dione <=> (2S,4S)-2-methyl-2,4-dihydroxydihydrofuran-3-one  (intracellular)

887. MNXR20794_i
   H2O + (2S,4S)-2-methyl-2,4-dihydroxydihydrofuran-3-one <=> (2S,4S)-2-methyl-2,3,3,4-tetrahydroxytetrahydrofuran  (intracellular)

888. MNXR63002_i
   2-Hydroxy-2,4-pentadienoate <=> (3Z)-2-oxopent-3-enoate  (intracellular)

889. MNXR24096_i, EC 1.14.13.105
   H(+) + 3-isopropenyl-6-oxoheptanoate <=> 7-hydroxy-4-isopropenyl-7-methyloxepan-2-one  (intracellular)

890. MNXR62124_i
   (S)-4,5-dihydroxypentane-2,3-dione <=> (2R,4S)-2-methyl-2,4-dihydroxydihydrofuran-3-one  (intracellular)

891. MNXR62125_i
   H2O + (2R,4S)-2-methyl-2,4-dihydroxydihydrofuran-3-one <=> (2R,4S)-2-methyltetrahydrofuran-2,3,3,4-tetrol  (intracellular)

892. MNXR24087_i, EC 3.1.3.-
   H2O + a protein L-serine phosphate <=> a [protein]-L-serine + phosphate  (intracellular)
   Genes: MetaCyc_GJ7J_5142_MONOMER

893. MNXR61929_i, EC 4.1.99.3
   cyclobutadipyrimidine <=> DNA-Adjacent-Pyrimidines  (intracellular)
   Genes: MetaCyc_GJ7J_5337_MONOMER

894. MNXR49336_i, EC 5.2.1.8
   peptidylproline (ω = 180) <=> peptidylproline (ω = 0)  (intracellular)
   Genes: MetaCyc_GJ7J_4545_MONOMER or MetaCyc_GJ7J_4788_MONOMER or MetaCyc_GJ7J_4831_MONOMER or MetaCyc_GJ7J_1483_MONOMER or MetaCyc_GJ7J_1491_MONOMER or MetaCyc_GJ7J_1855_MONOMER or MetaCyc_GJ7J_1856_MONOMER or MetaCyc_GJ7J_1864_MONOMER or MetaCyc_GJ7J_2439_MONOMER or MetaCyc_GJ7J_5302_MONOMER

895. MNXR48354_i, EC 5.4.99.12
   a tRNA pseudouridine38-40 <=> a tRNA uridine38-40  (intracellular)
   Genes: MetaCyc_GJ7J_1207_MONOMER or MetaCyc_GJ7J_1431_MONOMER or MetaCyc_GJ7J_2193_MONOMER or MetaCyc_GJ7J_5290_MONOMER

896. MNXR22400_i
   cyclic- 3,4-O-oxalyl-L-threonate <=> cyclic-2,3-O-oxalyl-L-threonate  (intracellular)

897. MNXR22398_i
   2,3-diketogulonate <=> 2-carboxy-L-xylonolactone  (intracellular)

898. MNXR22399_i
   H2O + 2-carboxy-L-xylonolactone <=> H(+) + 2-carboxy-L-threo-pentonate  (intracellular)

899. MNXR23441_i
   6 H(+) + 5-hydroxy-6-methylpyridine-3,4-dicarboxylate <=> 5-formyl-3-hydroxy-2-methylpyidine-4-carboxylate + H2O  (intracellular)

900. MNXR23442_i
   H(+) + 4-pyridoxate <=> 5-formyl-3-hydroxy-2-methylpyidine-4-carboxylate  (intracellular)

901. MNXR63871_i
   ADP + single-stranded DNA + phosphate <=> a supercoiled duplex DNA + ATP  (intracellular)
   Genes: MetaCyc_GJ7J_7304_MONOMER or MetaCyc_GJ7J_7343_MONOMER or MetaCyc_GJ7J_4081_MONOMER or MetaCyc_GJ7J_126_MONOMER or MetaCyc_GJ7J_483_MONOMER or MetaCyc_GJ7J_1382_MONOMER or MetaCyc_GJ7J_1866_MONOMER or MetaCyc_GJ7J_2072_MONOMER or MetaCyc_GJ7J_2213_MONOMER or MetaCyc_GJ7J_2963_MONOMER or MetaCyc_GJ7J_3152_MONOMER

902. MNXR24434_i, EC 3.1.3.12
   trehalose-trans-methoxy-mono-mycolate + phosphate <=> 6-O-trans-methoxy-mycolyl-trehalose-6-phosphate + H2O  (intracellular)
   Genes: MetaCyc_GJ7J_2150_MONOMER

903. MNXR24433_i, EC 3.1.3.12
   trehalose-cis-methoxy-mono-mycolate + phosphate <=> 6-O-cis-methoxy-mycolyl-trehalose-6-phosphate + H2O  (intracellular)
   Genes: MetaCyc_GJ7J_2150_MONOMER

904. MNXR24436_i, EC 3.1.3.12
   trehalose-trans-keto-mono-mycolate + phosphate <=> 6-O-trans-keto-mycolyl-trehalose-6-phosphate + H2O  (intracellular)
   Genes: MetaCyc_GJ7J_2150_MONOMER

905. MNXR24432_i, EC 3.1.3.12
   alpha,alpha'-trehalose 6-mycolate + phosphate <=> 6-O-mycolyl-trehalose-6-phosphate + H2O  (intracellular)
   Genes: MetaCyc_GJ7J_2150_MONOMER

906. beta-Lactamhydrolase, EC 3.5.2.6
   beta-lactam + H2O <=> a substituted β-amino acid  (intracellular)
   Genes: MetaCyc_GJ7J_3527_MONOMER or MetaCyc_GJ7J_3925_MONOMER or MetaCyc_GJ7J_4732_MONOMER or MetaCyc_GJ7J_5033_MONOMER or MetaCyc_GJ7J_5240_MONOMER or MetaCyc_GJ7J_184_MONOMER or MetaCyc_GJ7J_203_MONOMER or MetaCyc_GJ7J_1295_MONOMER or MetaCyc_GJ7J_1888_MONOMER
   KEGG R03743

907. MNXR24435_i, EC 3.1.3.12
   trehalose-cis-keto-mono-mycolate + phosphate <=> 6-O-cis-keto-mycolyl-trehalose-6-phosphate + H2O  (intracellular)
   Genes: MetaCyc_GJ7J_2150_MONOMER

908. MNXR2316_i, EC 6.3.3.2
   (6R)-5,10-methenyltetrahydrofolate + ADP + phosphate <=> (6S)-5-formyltetrahydrofolate(2-) + ATP  (intracellular)
   Genes: MetaCyc_GJ7J_3027_MONOMER

909. MNXR62226_i, EC 4.1.2.25
   glycolaldehyde + 2-amino-6-(hydroxymethyl)-7,8-dihydropteridin-4-ol <=> 7,8-dihydromonapterin  (intracellular)
   Genes: MetaCyc_GJ7J_3288_MONOMER or MetaCyc_GJ7J_3019_MONOMER

910. BIOMASS_REACTION
   glycine + L-tyrosine zwitterion + L-aspartate(1-) + L-lysinium(1+) + L-threonine zwitterion + L-isoleucine zwitterion + L-leucine zwitterion + L-valine zwitterion + L-argininium(1+) + L-asparagine zwitterion + glutamate(1-) + L-glutamine zwitterion + L-proline + L-histidine zwitterion + L-alanine zwitterion + L-serine + L-cysteine zwitterion + L-methionine zwitterion + L-phenylalanine + L-tryptophan zwitterion + AMP + GMP(3-) + CMP + UMP(2-) + dAMP + dGMP(2-) + dCMP(2-) + dTMP + glycogen + ATP => ADP + phosphate + biomass  (biomass)

911. Phosphoprotein phosphohydrolase, EC 3.1.3.16
   H2O + a phosphoprotein <=> protein polypeptide chain + phosphate  (intracellular)
   Genes: MetaCyc_GJ7J_4828_MONOMER
   KEGG R00164

912. MNXR61880_i, EC 2.3.2.8
   protein polypeptide chain + Arg-tRNA(Arg) <=> tRNA(Arg) + a [protein]-L-arginine  (intracellular)
   Genes: MetaCyc_GJ7J_1326_MONOMER

913. ATP:protein phosphotransferase, EC 2.7.1.13, 2.7.11.1, 2.7.11.10, 2.7.11.11, 2.7.11.12, 2.7.11.13, 2.7.11.17, 2.7.11.21, 2.7.11.22, 2.7.11.24, 2.7.11.25, 2.7.11.30, 2.7.11.8, 2.7.11.9, 2.7.12.1, 2.7.12.2
   ATP + protein polypeptide chain <=> a phosphoprotein + ADP  (intracellular)
   Genes: MetaCyc_GJ7J_6633_MONOMER or MetaCyc_GJ7J_4744_MONOMER or MetaCyc_GJ7J_4839_MONOMER or MetaCyc_GJ7J_323_MONOMER or MetaCyc_GJ7J_1696_MONOMER or MetaCyc_GJ7J_4820_MONOMER or MetaCyc_GJ7J_5395_MONOMER
   KEGG R00162

914. MNXR19827_i, EC 3.4.11.-, 3.4.11.2, 3.4.21.-
   polypeptide <=> 2 polypeptide  (intracellular)
   Genes: MetaCyc_GJ7J_2327_MONOMER

915. MNXR63593_i, EC 1.11.1.7
   hydrogen peroxide + 2 Betanidin <=> betanidin quinone + 2 H2O + Betanidin  (intracellular)
   Genes: MetaCyc_GJ7J_4393_MONOMER or MetaCyc_GJ7J_5020_MONOMER or MetaCyc_GJ7J_546_MONOMER

916. MNXR20019_i, EC 4.2.2.2
   a pectate <=> a pectate + a pectate oligosaccharide with 4-(4-deoxy-α-D-galact-4-enuronosyl)-D-galacturonate end  (intracellular)
   Genes: MetaCyc_GJ7J_7120_MONOMER

917. MNXR6708_i, EC 5.3.3.10
   (3E)-5-oxopent-3-ene-1,2,5-tricarboxylate <=> (3E)-5-oxopent-3-ene-1,2,5-tricarboxylate  (intracellular)
   Genes: MetaCyc_GJ7J_3642_MONOMER or MetaCyc_GJ7J_5907_MONOMER or MetaCyc_GJ7J_3645_MONOMER or MetaCyc_GJ7J_3646_MONOMER or MetaCyc_GJ7J_5249_MONOMER

918. MNXR20651_i, EC 2.7.4.1
   ATP + long chain polyphosphate <=> long chain polyphosphate + ADP  (intracellular)
   Genes: MetaCyc_GJ7J_2119_MONOMER